Organism: Mus musculus (translated from human by orthology)

Regulation collected from pathway and interaction resources:
1. Gata4 (Transcription factor GATA-4) induces transcription of [this gene product] [ExTRI, SIGNOR; PMID 15302915, 21598020]
2. Mef2c induces transcription of [this gene product] [ExTRI, SIGNOR; PMID 15302915, 21598020]
3. Ar (Androgen receptor) regulates transcription of [this gene product] [HTRIdb; PMID 20610535]
4. Foxp3 (Forkhead box protein P3) regulates transcription of [this gene product] [HTRIdb; PMID 20554955]
5. Binding partners, no direction known: Blzf1 [HINT, HuRI; PMID 33961781]

Target: Ctnna3
Identifier: Q65CL1
Protein name: Catenin alpha-3